Organism: Eragrostis curvula
Source: MapMan bin assignment (PLAZA 5.0)

Genes assigned to this bin (6):
EJB05_40992, EJB05_40997, EJB05_41003, EJB05_41006, EJB05_41017, EJB05_41151

MapMan bin: Amino acid metabolism > biosynthesis > shikimate family > phenylalanine and tyrosine > arogenate dehydrogenase (ADH)
Identifier: 4.1.5.2.3
Parent bin: Amino acid metabolism > biosynthesis > shikimate family > phenylalanine and tyrosine
